Sesquiterpenoid and triterpenoid biosynthesis - Streptomyces olivoreticuli
KEGG pathway sov00909
Organism: Streptomyces olivoreticuli (Prokaryotes > Bacteria > Actinomycetota > Streptomyces)
Derived from the reference map by orthology, which does not show that the pathway is active here.
Class: Metabolism > Metabolism of terpenoids and polyketides

## Reactions
Squalene <=> Diploptene (R07322, EC 5.4.99.17). Catalysed by squalene-hopene/tetraprenyl-beta-curcumene cyclase: shc (QZH56_04775).
Squalene => Diplopterol. Squalene + H2O <=> Diplopterol (R07323, EC 4.2.1.129). Catalysed by squalene-hopene/tetraprenyl-beta-curcumene cyclase: shc.
trans,trans-Farnesyl diphosphate => Pentalenene. trans,trans-Farnesyl diphosphate <=> Pentalenene + Diphosphate (R02305, EC 4.2.3.7). Catalysed by pentalenene synthase: QZH56_04205.
trans,trans-Farnesyl diphosphate => (1E,4S,5E,7R)-Germacra-1(10),5-dien-11-ol. trans,trans-Farnesyl diphosphate + H2O <=> (1E,4S,5E,7R)-Germacra-1(10),5-dien-11-ol + Diphosphate (R07647, EC 4.2.3.22). Catalysed by germacradienol/geosmin synthase: QZH56_33735.
(1E,4S,5E,7R)-Germacra-1(10),5-dien-11-ol => Geosmin. (1E,4S,5E,7R)-Germacra-1(10),5-dien-11-ol + H2O <=> Geosmin + Acetone (R09487, EC 4.1.99.16). Catalysed by germacradienol/geosmin synthase: QZH56_33735.
trans,trans-Farnesyl diphosphate => (-)-Germacrene D. trans,trans-Farnesyl diphosphate <=> (-)-Germacrene D + Diphosphate (R07648, EC 4.2.3.75). Catalysed by germacradienol/geosmin synthase: QZH56_33735.
